# Cysteine and methionine metabolism - Sphingosinicella wutangchuni LY54
KEGG pathway swu00270
Organism: Sphingosinicella wutangchuni LY54 (Prokaryotes > Bacteria > Alphaproteobacteria > Sphingomonas)
The steps and any description are KEGG's general ones. This genome's genes are matched to them by orthology.
Only part of this genome's gene assignments is listed here.
Class: Metabolism > Amino acid metabolism

Cysteine and methionine are sulfur-containing amino acids. Cysteine is synthesized from serine through different pathways in different organism groups. In bacteria and plants, cysteine is converted from serine (via acetylserine) by transfer of hydrogen sulfide. In animals, methionine-derived homocysteine is used as sulfur source and its condensation product with serine (cystathionine) is converted to cysteine. Cysteine is metabolized to pyruvate in multiple routes. Methionine is an essential amino acid, which animals cannot synthesize. In bacteria and plants, methionine is synthesized from aspartate. S-Adenosylmethionine (SAM), synthesized from methionine and ATP, is a methyl group donor in many important transfer reactions including DNA methylation for regulation of gene expression. SAM may also be used to regenerate methionine in the methionine salvage pathway.

Methionine degradation (module M00035, partly present)
Step 1: L-Methionine => S-Adenosyl-L-methionine. Orthophosphate + Diphosphate + S-Adenosyl-L-methionine <=> ATP + L-Methionine + H2O (R00177, EC 2.5.1.6). Catalysed by S-adenosylmethionine synthetase: metK (SH591_11855).
Step 2: S-Adenosyl-L-methionine => S-Adenosyl-L-homocysteine. Reaction R04858.
Step 3: S-Adenosyl-L-homocysteine => L-Homocysteine. S-Adenosyl-L-homocysteine + H2O <=> Adenosine + L-Homocysteine (R00192, EC 3.13.2.1). Catalysed by adenosylhomocysteinase: ahcY (SH591_01095).
Step 4: L-Serine + L-Homocysteine => L-Cystathionine. Reaction R01290.

Further reactions
L-Cystathionine => L-Homocysteine. L-Cystathionine + H2O <=> L-Homocysteine + Ammonia + Pyruvate (R01286, EC 4.4.1.13). Catalysed by cysteine-S-conjugate beta-lyase: metC (SH591_12070).
L-Cysteine <=> Pyruvate. L-Cysteine + H2O <=> Hydrogen sulfide + Pyruvate + Ammonia (R00782, EC 4.4.1.13). Catalysed by cysteine-S-conjugate beta-lyase: metC.
L-Cystine => Thiocysteine. L-Cystine + H2O <=> Pyruvate + Ammonia + Thiocysteine (R02408, EC 4.4.1.13). Catalysed by cysteine-S-conjugate beta-lyase: metC.
